Organism: Prasinoderma coloniale
Source: MapMan bin assignment (PLAZA 5.0)

Genes assigned to this bin (1):
- PRCOL_00005250

MapMan bin: Multi-process regulation > RAM (Regulation of Ace2 and Morphogenesis) signalling > NDR-activator component (MOB1/2)
Identifier: 27.12.2
Parent bin: Multi-process regulation > RAM (Regulation of Ace2 and Morphogenesis) signalling
